Pathway: Polyketide sugar unit biosynthesis - Planctellipticum variicoloris
KEGG pathway pvar00523
Organism: Planctellipticum variicoloris (Prokaryotes > Bacteria > Planctomycetota > Planctellipticum)
Projected from a reference pathway through KEGG orthologs, so not all of it need apply to this organism.
Class: Metabolism > Metabolism of terpenoids and polyketides

dTDP-L-Rha biosynthesis, Glc-1P => dTDP-L-Rha (module M00793, partly present)
(1) D-Glucose 1-phosphate => dTDP-glucose. dTTP + D-Glucose 1-phosphate <=> Diphosphate + dTDP-glucose (R02328, EC 2.7.7.24). Catalysed by glucose-1-phosphate thymidylyltransferase: rfbA (SH412_002544).
(2) dTDP-glucose => dTDP-4-oxo-6-deoxy-D-glucose. dTDP-glucose <=> dTDP-4-oxo-6-deoxy-D-glucose + H2O (R06513, EC 4.2.1.46). Catalysed by dTDP-glucose 4,6-dehydratase: rfbB (SH412_002545).
(3) dTDP-4-oxo-6-deoxy-D-glucose => dTDP-4-dehydro-beta-L-rhamnose. Reaction R06514. No gene is listed for this step.
(4) dTDP-4-dehydro-beta-L-rhamnose => dTDP-L-rhamnose. dTDP-L-rhamnose + NADP+ <=> dTDP-4-dehydro-beta-L-rhamnose + NADPH + H+ (R02777, EC 1.1.1.133). Catalysed by dTDP-4-dehydrorhamnose reductase: SH412_000530.
